Pathway: Taurine and hypotaurine metabolism - Parafrankia sp. EAN1pec
KEGG pathway fre00430
Organism: Parafrankia sp. EAN1pec (Prokaryotes > Bacteria > Actinomycetota > Parafrankia)
Derived from the reference map by orthology, which does not show that the pathway is active here.
Class: Metabolism > Metabolism of other amino acids

Reactions
  Acetyl phosphate <=> Acetate. ATP + Acetate <=> ADP + Acetyl phosphate (R00315, EC 2.7.2.1). Catalysed by acetate kinase: Franean1_1197.
  L-Cysteate => Taurine. L-Cysteate <=> Taurine + CO2 (R01682, EC 4.1.1.15). Catalysed by glutamate decarboxylase: Franean1_6904.
  2-Oxoglutarate + Taurine => L-Glutamate + Sulfoacetaldehyde. Taurine + 2-Oxoglutarate <=> Sulfoacetaldehyde + L-Glutamate (R01684, EC 2.6.1.55). Catalysed by taurine---2-oxoglutarate transaminase: Franean1_5722.
  3-Sulfino-L-alanine => Hypotaurine. 3-Sulfino-L-alanine <=> Hypotaurine + CO2 (R02466, EC 4.1.1.15). Catalysed by glutamate decarboxylase: Franean1_6904.
